Rhizobium ruizarguesonis Vaf-46

Carbohydrate-active enzymes of this genome, by CAZy family (locus or protein name [GenBank protein]).
Taxonomy ID: 2081791
Lineage: cellular organisms; Bacteria; Pseudomonadati; Pseudomonadota; Alphaproteobacteria; Hyphomicrobiales; Rhizobiaceae; Rhizobium/Agrobacterium group; Rhizobium
Glycoside Hydrolases (GH) in 61 proteins; GlycosylTransferases (GT) in 64 proteins; Carbohydrate Esterases (CE) in 3 proteins; Carbohydrate-Binding Modules (CBM) in 2 proteins

GH1 (1): A4U53_012225 [XKM41436.1]
GH2 (2): A4U53_031810 [XKM40485.1]; A4U53_015305 [XKM41871.1]
GH3 (2): A4U53_038110 [XKM43434.1]; A4U53_023115 (NagZ) [XKM39183.1]
GH4 (3): A4U53_041240 [XKM43953.1]; A4U53_037475 [XKM43340.1]; A4U53_041215 [XKM43951.1]
GH5 (1): A4U53_033750 [XKM40783.1]
GH13 (3): A4U53_029915 [XKM40188.1]; A4U53_036390 (TreS) [XKM43202.1]; A4U53_015235 [XKM41858.1]
GH19 (2): A4U53_026185 [XKM39639.1]; A4U53_000770 [XKM37779.1]
GH20 (2): A4U53_011970 [XKM41398.1]; A4U53_042210 [XKM44098.1]
GH23 (2): A4U53_016740 [XKM42097.1]; A4U53_016765 [XKM42100.1]
GH24 (2): A4U53_030745 [XKM40313.1]; A4U53_011060 [XKM41279.1]
GH25 (2): A4U53_020670 [XKM42644.1]; A4U53_025405 [XKM39507.1]
GH26 (2): A4U53_034630 [XKM40911.1]; A4U53_031455 [XKM42916.1]
GH28 (1): A4U53_036290 [XKM43192.1]
GH32 (2): A4U53_038165 [XKM43740.1]; A4U53_035790 [XKM43128.1]
GH33 (1): A4U53_006355 [XKM38576.1]
GH38 (1): A4U53_038130 [XKM43437.1]
GH39 (1): A4U53_010615 [XKM41207.1]
GH42 (2): A4U53_017915 [XKM42262.1]; A4U53_013815 [XKM41657.1]
GH51 (1): A4U53_041380 [XKM43968.1]
GH63 (1): A4U53_037530 [XKM43346.1]
GH78 (1): A4U53_007080 [XKM38672.1]
GH88 (1): A4U53_036185 [XKM43180.1]
GH91 (1): A4U53_038160 [XKM43739.1]
GH102 (1): A4U53_008965 [XKM40954.1]
GH103 (4): A4U53_016715 [XKM42094.1]; A4U53_034315 [XKM40868.1]; A4U53_009145 [XKM40976.1]; A4U53_012665 [XKM41502.1]
GH105 (1): A4U53_036285 [XKM43191.1]
GH127 (1): A4U53_007050 [XKM38667.1]
GH136 (1): A4U53_011070 (fragment) [XKM41281.1]
GH144 (1): A4U53_009785 [XKM41068.1]
GH176 (2): A4U53_027785 (fragment) [XKM39878.1]; A4U53_027780 (fragment) [XKM39877.1]
GHnc (8): A4U53_018280 [XKM42315.1]; A4U53_030060 [XKM42908.1]; A4U53_021555 [XKM38964.1]; A4U53_014570 [XKM41760.1]; A4U53_031315 [XKM40418.1]; A4U53_006790 [XKM38638.1]; A4U53_034915 [XKM42998.1]; A4U53_013845 [XKM41663.1]
GHnc+GH13 (1): A4U53_036385 [XKM43201.1]
GT1 (2): A4U53_014590 (fragment) [XKM41761.1]; A4U53_040720 [XKM43878.1]
GT2 (20): A4U53_014615 [XKM41763.1]; A4U53_029590 [XKM40137.1]; A4U53_029640 [XKM40145.1]; A4U53_014720 [XKM41776.1]; A4U53_005530 [XKM38452.1]; A4U53_006280 (fragment) [XKM38566.1]; A4U53_014600 (fragment) [XKM42783.1]; A4U53_017365 [XKM42185.1]; A4U53_014730 [XKM41778.1]; A4U53_039015 [XKM43564.1]; A4U53_000490 (NodC) [XKM37737.1]; A4U53_027135 [XKM39778.1]; A4U53_014740 [XKM41780.1]; A4U53_027110 [XKM39773.1]; A4U53_006285 (fragment) [XKM38567.1]; A4U53_029605 [XKM40138.1]; A4U53_014605 [XKM41762.1]; A4U53_029580 [XKM40135.1]; A4U53_024865 (BcsA) [XKM39430.1]; A4U53_034640 [XKM40913.1]
GT2+CEnc (1): A4U53_014735 [XKM41779.1]
GT4 (15): A4U53_040845 [XKM43895.1]; A4U53_005470 [XKM38446.1]; A4U53_024705 [XKM39414.1]; A4U53_040715 [XKM43877.1]; A4U53_013730 [XKM41648.1]; A4U53_034995 [XKM43011.1]; A4U53_027130 [XKM39777.1]; A4U53_014650 (fragment) [XKM42785.1]; A4U53_029625 [XKM40142.1]; A4U53_015880 [XKM41955.1]; A4U53_029680 [XKM40153.1]; A4U53_013725 [XKM41647.1]; A4U53_009740 [XKM41062.1]; A4U53_015185 [XKM41849.1]; A4U53_029630 (fragment) [XKM40143.1]
GT4+GH1 (1): A4U53_038620 [XKM43511.1]
GT5 (1): A4U53_012475 (GlgA) [XKM41477.1]
GT8 (3): A4U53_013205 [XKM41579.1]; A4U53_015790 [XKM41941.1]; A4U53_005520 (fragment) [XKM38450.1]
GT20 (1): A4U53_031830 (OtsA) [XKM40488.1]
GT25 (1): A4U53_027850 [XKM39886.1]
GT26 (2): A4U53_029985 [XKM40197.1]; A4U53_005505 [XKM38448.1]
GT28 (1): A4U53_016830 (MurG) [XKM42110.1]
GT30 (1): A4U53_029345 (WaaA) [XKM40101.1]
GT35 (1): A4U53_012490 [XKM41479.1]
GT51 (3): A4U53_009550 (MtgA) [XKM41035.1]; A4U53_040540 (PbpC) [XKM43852.1]; A4U53_034190 [XKM40849.1]
GT83 (2): A4U53_025945 [XKM39596.1]; A4U53_025950 [XKM39597.1]
GT84+GH189+GH94 (1): A4U53_009450 [XKM41021.1]
GT102 (1): A4U53_024960 [XKM39444.1]
GT119 (1): A4U53_016825 (FtsW) [XKM42109.1]
GT121 (2): A4U53_006565 [XKM38604.1]; A4U53_029520 [XKM40125.1]
GTnc (4): A4U53_038635 [XKM43512.1]; A4U53_029195 [XKM40077.1]; A4U53_013675 [XKM41640.1]; A4U53_013705 [XKM41645.1]
CE4 (2): A4U53_015005 (PuuE) [XKM41817.1]; A4U53_025245 [XKM39485.1]
CBM50 (1): A4U53_025460 [XKM39515.1]
CBM50+CBM50 (1): A4U53_023070 [XKM39177.1]